Urea degradation in Exophiala spinifera

Class: Nitrogen metabolism. Proteins placed by automatic annotation (unreviewed entries).

Sub-pathway: CO(2) and NH(3) from urea (urease route)
Step 1 of 1: urease (EC 3.5.1.5). Genes: PV08_10669 (A0A0D2BJ42)
  urea + 2 H2O + H(+) = hydrogencarbonate + 2 NH4(+) [RHEA:20557]
